1,4-dihydroxy-2-naphthoate biosynthesis in Microbacterium aurantiacum

Class: Quinol/quinone metabolism. Proteins placed by automatic annotation (unreviewed entries).

Sub-pathway: 1,4-dihydroxy-2-naphthoate from chorismate
Step 2 of 7: 2-succinyl-5-enolpyruvyl-6-hydroxy-3-cyclohexene-1-carboxylic-acid synthase (EC 2.2.1.9). Genes: menD (XI38_09920, A0A0M8MNG4)
  isochorismate + 2-oxoglutarate + H(+) = 5-enolpyruvoyl-6-hydroxy-2-succinyl-cyclohex-3-ene-1-carboxylate + CO2 [RHEA:25593]
Step 4 of 7: o-succinylbenzoate synthase (EC 4.2.1.113). Genes: menC (XI38_09990, A0A0M8MNR1)
  (1R,6R)-6-hydroxy-2-succinyl-cyclohexa-2,4-diene-1-carboxylate = 2-succinylbenzoate + H2O [RHEA:10196]
Step 6 of 7: 1,4-dihydroxy-2-naphthoyl-CoA synthase (EC 4.1.3.36). Genes: menB (XI38_09945, A0A0M9VKX0)
  2-succinylbenzoyl-CoA + H(+) = 1,4-dihydroxy-2-naphthoyl-CoA + H2O [RHEA:26562]

Not placed at a step:
Other members. Genes: XI38_03670 (A0A0M8MQX4)
